MapMan bin: Lipid metabolism > fatty acid biosynthesis > plastidial fatty acid synthase (ptFAS) system > ketoacyl-ACP synthase (ptKAS) activities > ketoacyl-ACP synthase III
Species: Lolium perenne
Database: MapMan bin assignment (PLAZA 5.0)
Identifier: 5.1.4.2.3
Parent bin: Lipid metabolism > fatty acid biosynthesis > plastidial fatty acid synthase (ptFAS) system > ketoacyl-ACP synthase (ptKAS) activities

Genes assigned to this bin (1):
- V3.Lp_chr2_0G22618
